Phytohormone action > cytokinin > perception and signal transduction > signalling pathway activator (CKI1)
Zea mays, MapMan bin assignment (PLAZA 5.0)

Identifier: 11.4.2.3
Parent bin: Phytohormone action > cytokinin > perception and signal transduction

Genes assigned to this bin (2):
- LOC103625775 (probable histidine kinase 2)
- LOC118472295 (probable histidine kinase 2)
